Carbohydrate-active enzymes of one genome, by CAZy family (locus or protein name [GenBank protein]).
Glycoside Hydrolases (GH) in 24 proteins; GlycosylTransferases (GT) in 39 proteins; Polysaccharide Lyases (PL) in 1 proteins; Carbohydrate Esterases (CE) in 4 proteins; Carbohydrate-Binding Modules (CBM) in 4 proteins

GH3 (2): ABMK85_11070 (NagZ) [XCC46001.1]; ABMK85_14770 [XCC46681.1]
GH23 (9): ABMK85_09840 [XCC48380.1]; ABMK85_07385 [XCC48366.1]; ABMK85_02220 [XCC47314.1]; ABMK85_01445 [XCC47163.1]; ABMK85_09615 [XCC45746.1]; ABMK85_17075 [XCC49346.1]; ABMK85_19900 [XCC48467.1]; ABMK85_00925 [XCC47064.1]; ABMK85_17945 [XCC49872.1]
GH25 (1): ABMK85_08245 [XCC45491.1]
GH77 (1): ABMK85_22850 [XCC49032.1]
GH103 (2): ABMK85_05980 [XCC48014.1]; ABMK85_12470 [XCC46262.1]
GH108 (1): ABMK85_20625 [XCC48605.1]
GH186 (2): ABMK85_13415 [XCC46430.1]; ABMK85_22480 [XCC48959.1]
GHnc (2): ABMK85_05240 [XCC47872.1]; ABMK85_02005 [XCC47272.1]
GT2 (7): ABMK85_00750 [XCC47029.1]; ABMK85_03425 [XCC47535.1]; ABMK85_08340 [XCC45509.1]; ABMK85_13410 (MdoH) [XCC46429.1]; ABMK85_03255 [XCC47506.1]; ABMK85_00785 [XCC47036.1]; ABMK85_07670 [XCC48333.1]
GT4 (9): ABMK85_08210 (EpsE) [XCC45484.1]; ABMK85_07685 [XCC48336.1]; ABMK85_04715 [XCC47775.1]; ABMK85_00770 [XCC47033.1]; ABMK85_23645 [XCC50205.1]; ABMK85_19410 [XCC49782.1]; ABMK85_22540 [XCC48971.1]; ABMK85_23580 [XCC50193.1]; ABMK85_11410 [XCC46065.1]
GT5 (1): ABMK85_22860 (GlgA) [XCC49034.1]
GT8 (1): ABMK85_04530 [XCC48350.1]
GT14 (2): ABMK85_11135 [XCC48391.1]; ABMK85_07695 [XCC48338.1]
GT19 (1): ABMK85_20280 (LpxB) [XCC48539.1]
GT25 (1): ABMK85_04795 [XCC47790.1]
GT26 (1): ABMK85_00800 [XCC47039.1]
GT28 (1): ABMK85_23220 [XCC49102.1]
GT30 (2): ABMK85_08705 [XCC45578.1]; ABMK85_05670 [XCC47956.1]
GT35 (1): ABMK85_22875 [XCC49036.1]
GT51 (4): ABMK85_08785 [XCC45592.1]; ABMK85_01790 (PbpC) [XCC47230.1]; ABMK85_07720 (MtgA) [XCC48343.1]; ABMK85_11340 [XCC46052.1]
GT84+GH189+GH94 (1): ABMK85_24690 [XCC49938.1]
GT107+GT107 (1): ABMK85_13300 [XCC46408.1]
GT111 (1): ABMK85_23575 [XCC50192.1]
GT119 (2): ABMK85_23225 [XCC49103.1]; ABMK85_20955 (RodA) [XCC48666.1]
GTnc (3): ABMK85_07690 [XCC48337.1]; ABMK85_04710 [XCC47774.1]; ABMK85_18290 (PseG) [XCC49562.1]
PLnc (1): ABMK85_04990 [XCC47827.1]
CE2 (1): ABMK85_13515 [XCC46449.1]
CE4 (1): ABMK85_19840 (PuuE) [XCC49863.1]
CE9 (1): ABMK85_06145 (NagA) [XCC48046.1]
CE11 (1): ABMK85_23170 (LpxC) [XCC49094.1]
CBM48+GH13 (2): ABMK85_22855 (GlgX) [XCC49033.1]; ABMK85_22870 (GlgB) [XCC49035.1]
CBM50 (1): ABMK85_08935 (LysM) [XCC45621.1]
CBM50+CBM50 (1): ABMK85_04935 [XCC47816.1]

Together, these records describe Paracoccus denitrificans XW11.